A KEGG organism pathway
Organism: Clarias gariepinus (North African catfish) (Eukaryotes > Animals > Fishes > Siluriformes)
The steps and any description are KEGG's general ones. This genome's genes are matched to them by orthology.

Interactions and regulation (reference wiring, genes placed by orthology)
- elf2b group (elf2b, elf1, elf2a, 128506460 [ELF1_2_4]) induces expression of 128541449 [CASP7].
- prdx4 inhibits xiap.
- xiap inhibits 128541449 [CASP7] and traf4b/traf4a.
- 128541449 [CASP7] inhibits btf3/btf3l4, lmnb2/lmnl3/lmnb1, eif5/128529382 [EIF5] and parp1.
- traf4b/traf4a activates map3k5/si:ch211-1i11.3.
- map3k5/si:ch211-1i11.3 indirectly activates mapk10 group (mapk10, mapk9, mapk8a, mapk8b).
- mapk10 group activates june/jun/128507667 [JUN] by phosphorylation.
- june/jun/128507667 [JUN] induces expression of dusp10.
- dusp10 inhibits mapk10 group.
- eif2ak3 activates atf4a.
- atf4a inhibits and represses expression of xiap.
- 128529474 [HTRA2] inhibits xiap.
- casp10 group (casp10, casp20, 128526714 [CASP8], 128527111 [CASP8]) activates 128541449 [CASP7].
- egfra activates kras/zgc:55558.
- kras/zgc:55558 activates braf.
- braf activates mapk1/mapk3.
- The complex of sav1 + lats1/lats2 inhibits and represses expression of xiap.
- atm activates tp63.
- atr activates tp63.
- traf6 activates the complex of tab2 + map3k7.
- map3k7 activates map2k7 by phosphorylation.
- map2k7 activates mapk10 group by phosphorylation.

Genes
- btf3 (128511912): nascent polypeptide-associated complex subunit beta [K01527]
- btf3l4 (128542596): nascent polypeptide-associated complex subunit beta [K01527]
- apaf1 (128507605): apoptotic protease-activating factor [K02084]
- boka (128526693): Bcl-2-related ovarian killer protein [K02561]
- bokb (128533286): Bcl-2-related ovarian killer protein [K02561]
- traf6 (128519127): TNF receptor-associated factor 6 [K03175; EC 2.3.2.27]
- eif5 (128515047): translation initiation factor 5 [K03262]
- 128529382: translation initiation factor 5 [K03262]
- prdx4 (128512152): peroxiredoxin 2/4 [K03386; EC 1.11.1.24]
- egfra (128512858): epidermal growth factor receptor [K04361; EC 2.7.10.1]
- braf (128534078): B-Raf proto-oncogene serine/threonine-protein kinase [K04365; EC 2.7.11.1]
- mapk1 (128509292): mitogen-activated protein kinase 1/3 [K04371; EC 2.7.11.24]
- mapk3 (128544434): mitogen-activated protein kinase 1/3 [K04371; EC 2.7.11.24]
- atf4a (128526274): cyclic AMP-dependent transcription factor ATF-4 [K04374]
- 128541449: caspase-7-like [K04397; EC 3.4.22.60]
- casp10 (128524656): caspase 8 [K04398; EC 3.4.22.61]
- 128526714: caspase 8 [K04398; EC 3.4.22.61]
- casp20 (128527084): caspase 8 [K04398; EC 3.4.22.61]
- 128527111: caspase 8 [K04398; EC 3.4.22.61]
- tab2 (128508387): TAK1-binding protein 2 [K04404]
- map3k5 (128507175): mitogen-activated protein kinase kinase kinase 5 [K04426; EC 2.7.11.25]
- si:ch211-1i11.3 (128520140): mitogen-activated protein kinase kinase kinase 5 [K04426; EC 2.7.11.25]
- map3k7 (128509686): mitogen-activated protein kinase kinase kinase 7 [K04427; EC 2.7.11.25]
- map2k7 (128506590): mitogen-activated protein kinase kinase 7 [K04431; EC 2.7.12.2]
- mapk10 (128507295): mitogen-activated protein kinase 8/9/10 (c-Jun N-terminal kinase) [K04440; EC 2.7.11.24]
- mapk9 (128507970): mitogen-activated protein kinase 8/9/10 (c-Jun N-terminal kinase) [K04440; EC 2.7.11.24]
- mapk8a (128529461): mitogen-activated protein kinase 8/9/10 (c-Jun N-terminal kinase) [K04440; EC 2.7.11.24]
- mapk8b (128541086): mitogen-activated protein kinase 8/9/10 (c-Jun N-terminal kinase) [K04440; EC 2.7.11.24]
- 128507667: transcription factor AP-1 [K04448]
- june (128511754): transcription factor AP-1 [K04448]
- jun (128515304): transcription factor AP-1 [K04448]
- xiap (128532286): E3 ubiquitin-protein ligase XIAP [K04725; EC 2.3.2.27]
- aifm1 (128512461): apoptosis-inducing factor 1 [K04727; EC 1.-.-.-]
- atm (128513032): serine-protein kinase ATM [K04728; EC 2.7.11.1]
- tspo (128526079): translocator protein [K05770]
- mfn2 (128530479): mitofusin 2 [K06030; EC 3.6.5.-]
- atr (128512877): serine/threonine-protein kinase ATR [K06640; EC 2.7.11.1]
- lmnb2 (128542788): lamin B [K07611]
- lmnl3 (128543405): lamin B [K07611]
- lmnb1 (128545619): lamin B [K07611]
- kras (128505940): GTPase KRas [K07827]
- zgc:55558 (128544354): GTPase KRas [K07827]
- rhot1a (128519166): mitochondrial Rho GTPase 1 [K07870; EC 3.6.5.-]
- rhot1b (128527007): mitochondrial Rho GTPase 1 [K07870; EC 3.6.5.-]
- 128529474: HtrA serine peptidase 2 [K08669; EC 3.4.21.108]
- 128526204: cytochrome c [K08738]
- lats1 (128507767): serine/threonine-protein kinase LATS1/2 [K08791; EC 2.7.11.1]
- lats2 (128524058): serine/threonine-protein kinase LATS1/2 [K08791; EC 2.7.11.1]
- eif2ak3 (128529288): eukaryotic translation initiation factor 2-alpha kinase 3 [K08860; EC 2.7.11.1]
- 128506460: E74-like factor 1/2/4 [K09428]
- elf2b (128508157): E74-like factor 1/2/4 [K09428]
- elf1 (128531523): E74-like factor 1/2/4 [K09428]
- elf2a (128531934): E74-like factor 1/2/4 [K09428]
- traf4b (128507654): TNF receptor-associated factor 4 [K09848]
- traf4a (128532727): TNF receptor-associated factor 4 [K09848]
- tp63 (128526613): tumor protein p63 [K10149]
- birc6 (128535989): baculoviral IAP repeat-containing protein 6 (apollon) [K10586; EC 2.3.2.23]
- sav1 (128528421): scaffold protein salvador [K16686]
- si:dkey-32e23.4 (128530273): dynamin 1-like protein [K17065; EC 3.6.5.5]
- dnm1l (128531825): dynamin 1-like protein [K17065; EC 3.6.5.5]
- dusp10 (128513959): dual specificity protein phosphatase 10 [K20216; EC 3.1.3.16, 3.1.3.48]
- parp1 (128515324): poly [ADP-ribose] polymerase 1 [K24070; EC 2.4.2.30]

Name of this pathway: Apoptosis - fly - Clarias gariepinus (North African catfish)
KEGG pathway cgar04214
Class: Cellular Processes > Cell growth and death

Apoptosis, or programmed cell death, is a critical factor in homeostasis in all multicellular organisms, playing a crucial role in removing excess unwanted cells without stimulation of an immune response. Caspases are the central components of the apoptotic response. In Drosophila, Dark promotes activation of the initiator caspase Dronc. Drosophila inhibitor of apoptosis protein 1 (DIAP1) inhibits Dronc and the effector caspases Drice and Dcp-1. RHG family proteins such as Rpr, Hid, Grim, Sickle, and Jafrac-2 promote cell death, in part by disrupting DIAP1's ability to inhibit caspase activity. Proapoptotic proteins such as caspases and RHG proteins are regulated through multiple pathways. The Drosophila steroid hormone ecdysone mediates cell death by controling the up-regulation of a number of proapoptotic genes. Cytotoxic stress such as DNA damage can activate P53, which in turn induces the expression of RHG genes. Eiger can initiate cell death through an IAP-sensitive cell death pathway via JNK signaling. Hid, a member of the RHG family, is negatively regulated by the epidermal growth factor (EGF) receptor-dependent survival signaling and positively regulated by the tumor suppressors Hippo, Salvador, and Warts.
